Organism: Nocardia nova SH22a. Proteins placed by automatic annotation (unreviewed entries).

Member: coproporphyrin ferrochelatase (EC 4.99.1.9). Genes: hemH (NONO_c41260, W5THV8)
  Fe-coproporphyrin III + 2 H(+) = coproporphyrin III + Fe(2+) [RHEA:49572]

Pathway: protoheme biosynthesis (porphyrin-containing compound metabolism) in Nocardia nova SH22a.
